One subsystem of Path2Models BMID000000142021, a genome-scale metabolic model of Pyrobaculum oguniense (strain DSM 13380 / JCM 10595 / TE7): 1 reaction and 1 gene.
The model assigns no subsystems; reactions are grouped by the KEGG pathway of their KEGG reaction, so a group may be only a fragment of its pathway. Arrows are two-way because the pipeline did not curate directions.

reaction | equation | compartment | EC | gene rule | PMID
(5-Glutamyl)-peptide:amino-acid 5-glutamyltransferase | H(+) + an L-amino acid + leukotriene C4 <-> 5-L-glutamyl amino acid + leukotriene D4 | intracellular | 2.3.2.2 | Pogu_0359 | -

Subsystem: Arachidonic acid metabolism